# ABC transporters - Sporosarcina trichiuri
KEGG pathway strb02010
Organism: Sporosarcina trichiuri (Prokaryotes > Bacteria > Bacilli > Sporosarcina)
Genes are placed on KEGG's reference pathway by orthology. The organism may not use every step.
Only part of this genome's gene assignments is listed here.
Class: Environmental Information Processing > Membrane transport

Interactions and regulation (reference wiring, genes placed by orthology)
* Key: -> activation, -| inhibition, => induced expression, =| repressed expression, --- binding, -+- dissociation, ..> indirect effect, -/- lost interaction, ... state change.
* Orthophosphate is linked to the complex of pstB + pstA + pstC + QWT68_04580 [pstS] (relation type not given)
* Hemine is linked to QWT68_04730 [hrtB] (relation type not given)
* Spermidine/Putrescine is linked to the complex of QWT68_07790 [potA] + QWT68_07795 [potB] + QWT68_07800 [potC] + QWT68_07805 [potD] (relation type not given)
* Molybdate is linked to the complex of QWT68_04975 [modC] + modB + modA (relation type not given)
* L-Cystine is linked to the complex of QWT68_03845 [tcyC] + QWT68_03840 [tcyB] + QWT68_03830 [tcyA] (relation type not given)
* Bacitracin is linked to the complex of QWT68_00870 [bceA] + QWT68_00875 [bceB] (relation type not given)
* Betaine/Choline/L-Proline is linked to the complex of QWT68_09405 [proV] + QWT68_09400 [proW] + QWT68_09395 [proX] (relation type not given)
* Betaine/Choline/L-Proline is linked to the complex of QWT68_11430 [opuA] + opuFB (relation type not given)
* L-Valine/L-Leucine/L-Isoleucine is linked to the complex of QWT68_01905 [livF] + QWT68_01900 [livG] + QWT68_01895 [livM] + QWT68_01890 [livH] + QWT68_01885 [livK] (relation type not given)
* D-Methionine is linked to the complex of QWT68_01810 [metN]/QWT68_12255 [metN] + QWT68_01815 [metI]/QWT68_12260 [metI] + QWT68_01820 [metQ]/QWT68_12265 [metQ] (relation type not given)
* Oligopeptide is linked to the complex of QWT68_05025 [oppF] + QWT68_05030 [oppD] + QWT68_05035 [oppC] + QWT68_05040 [oppB] + QWT68_05045 [oppA] (relation type not given)
* Dipeptide is linked to the complex of QWT68_12670 [dppD] + QWT68_12665 [dppC] + QWT68_12660 [dppB1] + QWT68_12675 [dppE] (relation type not given)
* Glutathione is linked to the complex of QWT68_08855 [gsiD] + gsiC + QWT68_08865 [gsiB] (relation type not given)
* Manganese is linked to the complex of QWT68_02750 [mntA] + QWT68_02745 [mntB] + QWT68_02740 [mntC] (relation type not given)
* Coelichelin/Fe-enterobactin is linked to the complex of QWT68_14445 [fagD] + QWT68_14440 [fepD] + QWT68_14430 [fepC] + QWT68_14435 [fepG] (relation type not given)
* Adenosine/Inosine/Uridine is linked to the complex of QWT68_06775 [bmpA] + QWT68_06760 [nupC] + QWT68_06770 [nupA] + QWT68_06765 [nupB] (relation type not given)
* Zinc cation is linked to the complex of QWT68_00680 [znuC]/QWT68_05715 [znuC] + QWT68_00685 [znuB]/QWT68_05710 [znuB] + QWT68_00675 [znuA]/QWT68_02240 [znuA] (relation type not given)
* Biotin is linked to QWT68_13120 [bioY] (relation type not given)
* Biotin is linked to the complex of QWT68_13445 [ecfT]/QWT68_14670 [ecfT] + QWT68_13435 [ecfA1] + QWT68_13120 [bioY] + QWT68_13440 [ecfA2] (relation type not given)
* sn-Glycerol 3-phosphate is linked to the complex of ugpC + QWT68_09925 [ugpE] + QWT68_09930 [ugpA] + QWT68_09920 [ugpB] (relation type not given)

Genes
* QWT68_01900: ABC transporter ATP-binding protein [K01995]
* QWT68_01905: ABC transporter ATP-binding protein [K01996]
* QWT68_01890: branched-chain amino acid ABC transporter permease [K01997]
* QWT68_01895: branched-chain amino acid ABC transporter permease [K01998]
* QWT68_01885: ABC transporter substrate-binding protein [K01999]
* QWT68_09405: glycine betaine/L-proline ABC transporter ATP-binding protein [K02000; EC 7.6.2.9]
* QWT68_09400: proline/glycine betaine ABC transporter permease [K02001]
* QWT68_09395: glycine betaine ABC transporter substrate-binding protein [K02002]
* QWT68_04975: ATP-binding cassette domain-containing protein [K02017; EC 7.3.2.5]
* modB (QWT68_04980): (GenBank) molybdate ABC transporter permease subunit [K02018]
* modA (QWT68_04985): (GenBank) molybdate ABC transporter substrate-binding protein [K02020]
* pstB (QWT68_04595): (GenBank) phosphate ABC transporter ATP-binding protein PstB [K02036; EC 7.3.2.1]
* pstB (QWT68_04600): (GenBank) phosphate ABC transporter ATP-binding protein PstB [K02036; EC 7.3.2.1]
* pstC (QWT68_04585): (GenBank) phosphate ABC transporter permease subunit PstC [K02037]
* pstA (QWT68_04590): (GenBank) phosphate ABC transporter permease PstA [K02038]
* QWT68_04580: phosphate ABC transporter substrate-binding protein PstS family protein [K02040]
* QWT68_01810: methionine ABC transporter ATP-binding protein [K02071]
* QWT68_12255: ATP-binding cassette domain-containing protein [K02071]
* QWT68_01815: methionine ABC transporter permease [K02072]
* QWT68_12260: methionine ABC transporter permease [K02072]
* QWT68_01820: MetQ/NlpA family ABC transporter substrate-binding protein [K02073]
* QWT68_12265: MetQ/NlpA family ABC transporter substrate-binding protein [K02073]
* QWT68_03830: transporter substrate-binding domain-containing protein [K02424]
* QWT68_13120: biotin transporter BioY [K03523]
* QWT68_09920: ABC transporter substrate-binding protein [K05813]
* QWT68_09930: sugar ABC transporter permease [K05814]
* QWT68_09925: carbohydrate ABC transporter permease [K05815]
* ugpC (QWT68_09935): (GenBank) sn-glycerol-3-phosphate ABC transporter ATP-binding protein UgpC [K05816; EC 7.6.2.10]
* opuFB (QWT68_11435): (GenBank) osmoprotectant update ABC transporter permease/substrate-binding subunit OpuFB [K05845]
* QWT68_11430: ABC transporter ATP-binding protein [K05847; EC 7.6.2.9]
* QWT68_06775: BMP family protein [K07335]
* ftsX (QWT68_08240): (GenBank) permease-like cell division protein FtsX [K09811]
* ftsE (QWT68_08245): (GenBank) cell division ATP-binding protein FtsE [K09812]
* QWT68_04730: FtsX-like permease family protein [K09813]
* QWT68_00675: metal ABC transporter substrate-binding protein [K09815]
* QWT68_02240: zinc ABC transporter substrate-binding protein [K09815]
* QWT68_00685: metal ABC transporter permease [K09816]
* QWT68_05710: metal ABC transporter permease [K09816]
* QWT68_00680: metal ABC transporter ATP-binding protein [K09817; EC 7.2.2.20]
* QWT68_05715: metal ABC transporter ATP-binding protein [K09817; EC 7.2.2.20]
* QWT68_03840: amino acid ABC transporter permease [K10009]
* QWT68_03845: amino acid ABC transporter ATP-binding protein [K10010; EC 7.4.2.1]
* QWT68_05025: ABC transporter ATP-binding protein [K10823]
* QWT68_08350: ABC transporter permease [K11051]
* QWT68_07805: ABC transporter substrate-binding protein [K11069]
* QWT68_07800: ABC transporter permease [K11070]
* QWT68_07795: ABC transporter permease [K11071]
* QWT68_07790: ABC transporter ATP-binding protein [K11072; EC 7.6.2.11]
* QWT68_00870: ABC transporter ATP-binding protein [K11631]
* QWT68_00875: FtsX-like permease family protein [K11632]
* QWT68_08865: glutathione ABC transporter substrate-binding protein [K13889]
* gsiC (QWT68_08860): (GenBank) glutathione ABC transporter permease GsiC [K13890]
* QWT68_08855: ABC transporter permease subunit [K13891]
* QWT68_05045: peptide ABC transporter substrate-binding protein [K15580]
* QWT68_05040: ABC transporter permease [K15581]
* QWT68_05035: ABC transporter permease [K15582]
* QWT68_05030: ABC transporter ATP-binding protein [K15583]
* cydC (QWT68_03240): (GenBank) thiol reductant ABC exporter subunit CydC [K16012]
* cydD (QWT68_03235): (GenBank) thiol reductant ABC exporter subunit CydD [K16013]
* QWT68_12675: peptide ABC transporter substrate-binding protein [K16199]
* QWT68_12660: ABC transporter permease [K16200]
* QWT68_12665: ABC transporter permease [K16201]
* QWT68_12670: ABC transporter ATP-binding protein [K16202]
* QWT68_13445: energy-coupling factor transporter transmembrane protein EcfT [K16785]
* QWT68_14670: energy-coupling factor transporter transmembrane component T [K16785]
* QWT68_13435: energy-coupling factor ABC transporter ATP-binding protein [K16786; EC 7.-.-.-]
* QWT68_13440: energy-coupling factor ABC transporter ATP-binding protein [K16787; EC 7.-.-.-]
* QWT68_13775: FtsX-like permease family protein [K16918]
* QWT68_13770: ABC transporter ATP-binding protein [K16920]
* QWT68_13935: ABC transporter ATP-binding protein [K18104; EC 7.6.2.2]
* QWT68_12480: ABC-F family ATP-binding cassette domain-containing protein [K18231]
* QWT68_10990: ABC transporter ATP-binding protein [K18887]
* QWT68_10985: ABC transporter ATP-binding protein [K18888]
* QWT68_01395: ABC transporter ATP-binding protein [K18889]
* QWT68_04860: ABC transporter transmembrane domain-containing protein [K18889]
* QWT68_01400: ABC transporter ATP-binding protein [K18890]
* QWT68_04865: ABC transporter ATP-binding protein [K18890]
* QWT68_02750: metal ABC transporter ATP-binding protein [K19973; EC 7.2.2.5]
* QWT68_02740: zinc ABC transporter substrate-binding protein [K19975]
* QWT68_02745: metal ABC transporter permease [K19976]
* QWT68_14440: iron ABC transporter permease [K23186]
* QWT68_14435: iron ABC transporter permease [K23187]
* QWT68_14430: ABC transporter ATP-binding protein [K23188; EC 7.2.2.17, 7.2.2.-]
* QWT68_06765: ABC transporter permease [K23535]
* QWT68_06760: ABC transporter permease [K23536]
* QWT68_06770: ABC transporter ATP-binding protein [K23537]
* QWT68_14445: iron-siderophore ABC transporter substrate-binding protein [K25286]
